Organism: Melittangium boletus DSM 14713. Proteins placed by automatic annotation (unreviewed entries).

Member: phosphatidylglycerol--prolipoprotein diacylglyceryl transferase (EC 2.5.1.145). Genes: lgt (MEBOL_003815, A0A250IF19), lgt (MEBOL_006139, A0A250IN81)
  L-cysteinyl-[prolipoprotein] + a 1,2-diacyl-sn-glycero-3-phospho-(1'-sn-glycerol) = an S-1,2-diacyl-sn-glyceryl-L-cysteinyl-[prolipoprotein] + sn-glycerol 1-phosphate + H(+) [RHEA:56712]

Pathway: lipoprotein biosynthesis (diacylglyceryl transfer) (protein modification) in Melittangium boletus DSM 14713.
